Organism: Bacillus solimangrovi. Proteins placed by automatic annotation (unreviewed entries).

Member: purine-nucleoside phosphorylase (EC 2.4.2.1). Genes: BFG57_01010 (A0A1E5LHQ1), BFG57_01005 (A0A1E5LHR8)
  a purine 2'-deoxy-D-ribonucleoside + phosphate = a purine nucleobase + 2-deoxy-alpha-D-ribose 1-phosphate [RHEA:36431]

Pathway: purine nucleoside salvage (purine metabolism) in Bacillus solimangrovi.
